Dopaminergic synapse - Macaca thibetana thibetana (Pere David's macaque)
KEGG pathway mthb04728
Organism: Macaca thibetana thibetana (Pere David's macaque) (Eukaryotes > Animals > Mammals > Primates)
Derived from the reference map by orthology, which does not show that the pathway is active here.
Class: Organismal Systems > Nervous system

Dopamine (DA) is an important and prototypical slow neurotransmitter in the mammalian brain, where it controls a variety of functions including locomotor activity, motivation and reward, learning and memory, and endocrine regulation. Once released from presynaptic axonal terminals, DA interacts with at least five receptor subtypes in the central nervous system (CNS), which have been divided into two groups: the D1-like receptors (D1Rs), comprising D1 and D5 receptors, both positively coupled to adenylyl cyclase and cAMP production, and the D2-like receptors (D2Rs), comprising D2, D3, and D4 receptors, whose activation results in inhibition of adenylyl cyclase and suppression of cAMP production. In addition, D1Rs and D2Rs modulate intracellular Ca2+ levels and a number of Ca2+ -dependent intracellular signaling processes. Through diverse cAMP- and Ca2+-dependent and - independent mechanisms, DA influences neuronal activity, synaptic plasticity, and behavior. Presynaptically localized D2Rs regulate synthesis and release of DA as the main autoreceptor of the dopaminergic system.

## Interactions and regulation (reference wiring, genes placed by orthology)
- Dopamine activates DRD2, DRD1, DRD5 and DRD3/DRD4.
- DRD2 indirectly inhibits TH.
- DRD5 activates GNAQ and GNAL/126929358 [GNAS]/126929369 [GNAS].
- GNAL/126929358 [GNAS]/126929369 [GNAS] activates ADCY5.
- ADCY5 activates 3',5'-Cyclic AMP.
- 3',5'-Cyclic AMP activates PRKACG/PRKACA/PRKACB.
- PRKACG/PRKACA/PRKACB activates CREB1 group (CREB1, ATF2, ATF4, CREB3L4, CREB3L1, CREB3, CREB3L3, CREB3L2, CREB5, ATF6B), PPP1R1B, CACNA1C/CACNA1D, GRIN2A/GRIN2B and GRIA1 group (GRIA1, GRIA2, GRIA3, GRIA4) by phosphorylation.
- PRKACG/PRKACA/PRKACB indirectly activates MAPK11 group (MAPK11, MAPK12, MAPK13, MAPK14, MAPK10, MAPK9, MAPK8).
- PRKACG/PRKACA/PRKACB inhibits SCN1A by phosphorylation.
- MAPK11 group activates FOS.
- PPP1R1B inhibits PPP1CC/PPP1CB/PPP1CA.
- PPP1CC/PPP1CB/PPP1CA inhibits CACNA1C/CACNA1D, GRIN2A/GRIN2B and GRIA1 group by dephosphorylation.
- GNAQ activates PLCB3 group (PLCB3, PLCB2, PLCB1, PLCB4).
- PLCB3 group activates D-myo-Inositol 1,4,5-trisphosphate and Diacylglycerol.
- D-myo-Inositol 1,4,5-trisphosphate activates ITPR1/ITPR2/ITPR3.
- Diacylglycerol activates PRKCA/PRKCB/PRKCG.
- PRKCA/PRKCB/PRKCG activates FOS.
- DRD1 activates GNAQ and GNAL/126929358 [GNAS]/126929369 [GNAS].
- DRD1 binds CALY.
- DRD2 activates SLC6A3.
- DRD2 activates GNAI3 group (GNAI3, GNAI2, GNAI1, GNAO1, GNB1, GNB2, GNB3, GNB4, GNB5, GNG2, GNG3, GNG4, GNG5, GNG7, GNG8, GNG10, GNG11, GNG12, GNG14, GNG13, GNGT1, GNGT2, 126935723 [GNG5], 126951422 [GNG5], 126955333 [GNG5]) and the complex of ARRB1/ARRB2 + PPP2CA group (PPP2CA, PPP2CB, PPP2R1B, PPP2R1A, PPP2R2C, PPP2R2B, PPP2R2A, PPP2R2D, PPP2R3A, PPP2R3C, PPP2R5B, PPP2R5A, PPP2R5D, PPP2R5C, PPP2R5E, 126946849 [PPP2R3], 126947137 [PPP2R3], 126936807 [PPP2R5]).
- GNAI3 group activates KCNJ3 group (KCNJ3, KCNJ6, KCNJ9, KCNJ5) and PLCB3 group.
- GNAI3 group inhibits CACNA1A/CACNA1B, SCN1A and ADCY5.
- DRD3/DRD4 activates GNAI3 group.
- Calcium cation activates CALM2 group (CALM2, CALM3, CALML6, CALML4, CALM1, CALML5, CALML3, 126951481 [CALM], 126961592 [CALM]), PRKCA/PRKCB/PRKCG and CREB1 group.
- CALM2 group activates PPP3CA/PPP3CC/PPP3CB and CAMK2B group (CAMK2B, CAMK2D, CAMK2A, CAMK2G).
- PPP3CA/PPP3CC/PPP3CB inhibits PPP1R1B and CACNA1C/CACNA1D by dephosphorylation.
- PPP2CA group inhibits AKT2/AKT3/AKT1 by dephosphorylation.
- AKT2/AKT3/AKT1 inhibits GSK3A/GSK3B by phosphorylation.
- GSK3A/GSK3B indirectly inhibits GRIN2A/GRIN2B and the complex of KIF5A/KIF5C/KIF5B + GRIA1 group.
- GSK3A/GSK3B indirectly activates the complex of CLOCK + BMAL1.

## Genes
- 126929358: guanine nucleotide-binding protein G(s) subunit alpha [K04632]
- 126929369: guanine nucleotide-binding protein G(s) subunit alpha [K04632]
- MAPK11 (126929437): p38 MAP kinase [K04441; EC 2.7.11.24]
- MAPK12 (126929447): p38 MAP kinase [K04441; EC 2.7.11.24]
- COMT (126929664): catechol O-methyltransferase [K00545; EC 2.1.1.6]
- GNAI3 (126929846): guanine nucleotide-binding protein G(i) subunit alpha [K04630]
- ITPR2 (126930046): inositol 1,4,5-triphosphate receptor type 2 [K04959]
- CACNA1C (126930225): voltage-dependent calcium channel L type alpha-1C [K04850]
- KIF5A (126930365): kinesin heavy chain [K10396; EC 5.6.1.3]
- GNB3 (126930448): guanine nucleotide-binding protein G(I)/G(S)/G(T) subunit beta-3 [K07825]
- GRIN2B (126930739): glutamate receptor ionotropic, NMDA 2B [K05210]
- PPP1CC (126931492): serine\/threonine-protein phosphatase PP1-gamma catalytic subunit [K06269; EC 3.1.3.16]
- ATF2 (126932678): cyclic AMP-dependent transcription factor ATF-2 [K04450]
- KCNJ3 (126932833): potassium inwardly-rectifying channel subfamily J member 3 [K04997]
- KIF5C (126932906): kinesin heavy chain [K10396; EC 5.6.1.3]
- SCN1A (126933043): voltage-gated sodium channel type I alpha [K04833]
- CREB1 (126933094): cyclic AMP-responsive element-binding protein 1 isoform X1 [K05870]
- PPP1CB (126933834): serine\/threonine-protein phosphatase PP1-beta catalytic subunit [K06269; EC 3.1.3.16]
- CREB3L4 (126934237): cyclic AMP-responsive element-binding protein 3 [K09048]
- CALM2 (126934255): calmodulin-2 [K02183]
- KCNJ5 (126934965): potassium inwardly-rectifying channel subfamily J member 5 [K04999]
- ARRB1 (126935084): beta-arrestin-1 isoform X1 [K04439]
- TOMT (126935215): catechol O-methyltransferase [K00545; EC 2.1.1.6]
- PPP1CA (126935389): serine\/threonine-protein phosphatase PP1-alpha catalytic subunit [K06269; EC 3.1.3.16]
- GNG3 (126935530): guanine nucleotide-binding protein G(I)/G(S)/G(O) subunit gamma-3 [K04540]
- PLCB3 (126935554): 1-phosphatidylinositol 4,5-bisphosphate phosphodiesterase beta-3 [K05858; EC 3.1.4.11]
- PPP2R5B (126935580): serine/threonine-protein phosphatase 2A 56 kDa regulatory subunit beta isoform [K11584]
- 126935723: guanine nucleotide-binding protein G(I)/G(S)/G(O) subunit gamma-5 [K04542]
- CREB3L1 (126935751): cyclic AMP-responsive element-binding protein 3 [K09048]
- PPP2R1B (126935784): serine/threonine-protein phosphatase 2A 65 kDa regulatory subunit A beta isoform isoform X1 [K03456]
- KCNJ9 (126935820): potassium inwardly-rectifying channel subfamily J member 9 [K05002]
- TH (126935834): tyrosine 3-monooxygenase [K00501; EC 1.14.16.2]
- DRD4 (126935840): dopamine receptor D4 [K04147]
- DRD2 (126935923): dopamine receptor D2 [K04145]
- GRIA4 (126936243): glutamate receptor 4 [K05200]
- BMAL1 (126936251): aryl hydrocarbon receptor nuclear translocator-like protein 1 [K02296]
- 126936807: LOW QUALITY PROTEIN: serine/threonine-protein phosphatase 2A 56 kDa regulatory subunit gamma isoform-like [K11584]
- CACNA1B (126936874): voltage-dependent calcium channel N type alpha-1B [K04849]
- GNAQ (126937577): guanine nucleotide-binding protein G(q) subunit alpha [K04634]
- PRKACG (126937647): cAMP-dependent protein kinase catalytic subunit gamma [K04345; EC 2.7.11.11]
- GNG10 (126937751): guanine nucleotide-binding protein G(I)/G(S)/G(O) subunit gamma-10 [K04545]
- CREB3 (126938066): cyclic AMP-responsive element-binding protein 3 [K09048]
- PRKCA (126938340): protein kinase C alpha type isoform X1 [K02677; EC 2.7.11.13]
- PPP1R1B (126938566): protein phosphatase 1 regulatory subunit 1B isoform X1 [K15494]
- GNG12 (126939573): guanine nucleotide-binding protein G(I)/G(S)/G(O) subunit gamma-12 [K04347]
- ARRB2 (126939720): beta-arrestin-2 [K04439]
- GNGT2 (126939894): guanine nucleotide-binding protein G(I)/G(S)/G(O) subunit gamma-T2 [K04549]
- GNAL (126941120): guanine nucleotide-binding protein G(olf) subunit alpha [K04633]
- GSK3A (126941765): glycogen synthase kinase 3 alpha [K08822; EC 2.7.11.26]
- AKT2 (126942032): RAC serine/threonine-protein kinase [K04456; EC 2.7.11.1]
- PRKACA (126942437): cAMP-dependent protein kinase catalytic subunit alpha isoform X1 [K04345; EC 2.7.11.11]
- CACNA1A (126942455): voltage-dependent calcium channel P/Q type alpha-1A [K04344]
- GNG4 (126942604): guanine nucleotide-binding protein G(I)/G(S)/G(O) subunit gamma-4 [K04541]
- CREB3L3 (126942639): cyclic AMP-responsive element-binding protein 3 [K09048]
- GNG14 (126942836): guanine nucleotide-binding protein G(I)/G(S)/G(O) subunit gamma-12 [K04347]
- GNG7 (126942881): guanine nucleotide-binding protein G(I)/G(S)/G(O) subunit gamma-7 [K04543]
- PPP2R1A (126943032): serine/threonine-protein phosphatase 2A 65 kDa regulatory subunit A alpha isoform [K03456]
- AKT3 (126943096): RAC serine/threonine-protein kinase [K04456; EC 2.7.11.1]
- PRKCG (126943319): classical protein kinase C gamma type [K19663; EC 2.7.11.13]
- CALM3 (126943484): calmodulin-3 isoform X1 [K02183]
- GNG8 (126943523): guanine nucleotide-binding protein G(I)/G(S)/G(O) subunit gamma-8 [K04544]
- GNAO1 (126943869): guanine nucleotide-binding protein G(o) subunit alpha [K04534]
- PRKCB (126944386): classical protein kinase C beta type [K19662; EC 2.7.11.13]
- GRIN2A (126944576): glutamate receptor ionotropic, NMDA 2A [K05209]
- GNG13 (126944893): guanine nucleotide-binding protein G(I)/G(S)/G(O) subunit gamma-13 [K04547]
- 126945545: monoamine oxidase [K00274; EC 1.4.3.4]
- MAOB (126945577): monoamine oxidase [K00274; EC 1.4.3.4]
- GRIA3 (126946092): glutamate receptor 3 [K05199]
- 126946849: serine/threonine-protein phosphatase 2A regulatory subunit B'' subunit beta isoform X1 [K11583]
- 126947137: serine/threonine-protein phosphatase 2A regulatory subunit B'' subunit beta isoform X1 [K11583]
- GNB4 (126947562): guanine nucleotide-binding protein subunit beta-4 [K04538]
- ITPR1 (126947659): inositol 1,4,5-trisphosphate receptor type 1 isoform X1 [K04958]
- PPP2R3A (126948134): serine/threonine-protein phosphatase 2A regulatory subunit B'' subunit alpha isoform X1 [K11583]
- PPP2R5A (126948635): serine/threonine-protein phosphatase 2A 56 kDa regulatory subunit alpha isoform isoform X1 [K11584]
- GNAI2 (126948709): guanine nucleotide-binding protein G(i) subunit alpha [K04630]
- CACNA1D (126948779): voltage-dependent calcium channel L type alpha-1D [K04851]
- ADCY5 (126949094): adenylate cyclase 5 [K08045; EC 4.6.1.1]
- GSK3B (126949239): glycogen synthase kinase-3 beta isoform X1 [K03083; EC 2.7.11.26]
- DRD3 (126949262): dopamine receptor D3 [K04146]
- GNAI1 (126949885): guanine nucleotide-binding protein G(i) subunit alpha [K04630]
- GNGT1 (126949942): guanine nucleotide-binding protein G(T) subunit gamma-T1 [K04548]
- GNG11 (126949943): guanine nucleotide-binding protein G(I)/G(S)/G(O) subunit gamma-11 [K04546]
- CREB5 (126950050): cyclic AMP-responsive element-binding protein 5 [K09047]
- CAMK2B (126950160): calcium/calmodulin-dependent protein kinase (CaM kinase) II [K04515; EC 2.7.11.17]
- GNB2 (126950415): guanine nucleotide-binding protein G(I)/G(S)/G(T) subunit beta-2 [K04537]
- KCNJ6 (126950710): potassium inwardly-rectifying channel subfamily J member 6 [K05000]
- CREB3L2 (126951142): cyclic AMP-responsive element-binding protein 3 [K09048]
- 126951422: guanine nucleotide-binding protein G(I)/G(S)/G(O) subunit gamma-5 [K04542]
- DDC (126951474): aromatic-L-amino-acid/L-tryptophan decarboxylase [K01593; EC 4.1.1.28, 4.1.1.105]
- 126951481: calmodulin-1-like [K02183]
- GNB1 (126952008): guanine nucleotide-binding protein G(I)/G(S)/G(T) subunit beta-1 [K04536]
- CALML6 (126952282): calmodulin-like protein 6 [K02183]
- PPP2R5D (126952394): serine/threonine-protein phosphatase 2A 56 kDa regulatory subunit delta isoform isoform X1 [K11584]
- ITPR3 (126952707): inositol 1,4,5-trisphosphate receptor type 3 [K04960]
- MAPK13 (126952773): p38 MAP kinase [K04441; EC 2.7.11.24]
- MAPK14 (126952775): p38 MAP kinase [K04441; EC 2.7.11.24]
- ATF6B (126953217): cyclic AMP-dependent transcription factor ATF-6 beta [K09049]
- GRIA2 (126954308): glutamate receptor 2 [K05198]
- MAPK10 (126954697): mitogen-activated protein kinase 8/9/10 (c-Jun N-terminal kinase) [K04440; EC 2.7.11.24]
- CLOCK (126954737): circadian locomoter output cycles protein kaput isoform X1 [K02223; EC 2.3.1.48]
- PPP3CA (126954988): protein phosphatase 3 catalytic subunit alpha isoform X1 [K04348; EC 3.1.3.16]
- 126955333: guanine nucleotide-binding protein G(I)/G(S)/G(O) subunit gamma-5 [K04542]
- DRD5 (126955497): dopamine receptor D5 [K05840]
- PPP2R2C (126955498): protein phosphatase 2, regulatory subunit B, gamma isoform X1 [K04354]
- CAMK2D (126955622): calcium/calmodulin-dependent protein kinase (CaM kinase) II [K04515; EC 2.7.11.17]
- PPP2CA (126955999): serine/threonine-protein phosphatase 2A catalytic subunit alpha isoform isoform X1 [K04382; EC 3.1.3.16]
- DRD1 (126956339): dopamine receptor D1 [K04144]
- CAMK2A (126956598): calcium/calmodulin-dependent protein kinase (CaM kinase) II [K04515; EC 2.7.11.17]
- GRIA1 (126956721): glutamate receptor 1 [K05197]
- PPP2R2B (126956781): serine/threonine-protein phosphatase 2A 55 kDa regulatory subunit B beta isoform isoform X1 [K04354]
- MAPK9 (126956917): mitogen-activated protein kinase 8/9/10 (c-Jun N-terminal kinase) [K04440; EC 2.7.11.24]
- SLC6A3 (126957406): sodium-dependent dopamine transporter [K05036]
- CALML4 (126958173): LOW QUALITY PROTEIN: calmodulin-like protein 4 [K02183]
- PPP2R5C (126958423): serine/threonine-protein phosphatase 2A 56 kDa regulatory subunit gamma isoform isoform X1 [K11584]
- GNG2 (126958548): guanine nucleotide-binding protein G(I)/G(S)/G(O) subunit gamma-2 [K07826]
- GNB5 (126959042): guanine nucleotide-binding protein subunit beta-5 [K04539]
- PPP2R3C (126959165): serine/threonine-protein phosphatase 2A regulatory subunit B'' subunit gamma isoform X1 [K11583]
- AKT1 (126959416): RAC serine/threonine-protein kinase [K04456; EC 2.7.11.1]
- FOS (126959543): protein c-Fos [K04379]
- CALM1 (126959699): calmodulin-1 isoform X1 [K02183]
- PPP2R5E (126959744): serine/threonine-protein phosphatase 2A 56 kDa regulatory subunit epsilon isoform isoform X1 [K11584]
- PLCB2 (126959796): 1-phosphatidylinositol 4,5-bisphosphate phosphodiesterase beta-2 isoform X1 [K05858; EC 3.1.4.11]
- PPP3CC (126961264): serine\/threonine-protein phosphatase 2B catalytic subunit gamma isoform isoform X1 [K04348; EC 3.1.3.16]
- SLC18A1 (126961455): LOW QUALITY PROTEIN: chromaffin granule amine transporter [K08155]
- 126961592: calmodulin-1-like [K02183]
- PPP2CB (126961792): serine/threonine-protein phosphatase 2A catalytic subunit beta isoform isoform X1 [K04382; EC 3.1.3.16]
- PPP2R2A (126961827): serine/threonine-protein phosphatase 2A 55 kDa regulatory subunit B alpha isoform isoform X1 [K04354]
- CALML5 (126962311): calmodulin-like protein 5 [K02183]
- CALML3 (126962328): calmodulin-like protein 3 [K02183]
- CAMK2G (126962427): calcium/calmodulin-dependent protein kinase (CaM kinase) II [K04515; EC 2.7.11.17]
- PPP3CB (126962430): serine\/threonine-protein phosphatase 2B catalytic subunit beta isoform isoform X1 [K04348; EC 3.1.3.16]
- SLC18A2 (126962692): synaptic vesicular amine transporter [K08155]
- MAPK8 (126963142): mitogen-activated protein kinase 8/9/10 (c-Jun N-terminal kinase) [K04440; EC 2.7.11.24]
- PPP2R2D (126963299): serine/threonine-protein phosphatase 2A 55 kDa regulatory subunit B delta isoform isoform X1 [K04354]
- CALY (126963310): neuron-specific vesicular protein calcyon [K15493]
- KIF5B (126963379): kinesin-1 heavy chain isoform X1 [K10396; EC 5.6.1.3]
- PRKACB (126963591): cAMP-dependent protein kinase catalytic subunit beta isoform X1 [K04345; EC 2.7.11.11]
- GNG5 (126963646): guanine nucleotide-binding protein G(I)/G(S)/G(O) subunit gamma-5 [K04542]
- ATF4 (126963745): cyclic AMP-dependent transcription factor ATF-4 [K04374]
- PLCB1 (126964414): 1-phosphatidylinositol 4,5-bisphosphate phosphodiesterase beta-1 isoform X1 [K05858; EC 3.1.4.11]
- PLCB4 (126964415): 1-phosphatidylinositol 4,5-bisphosphate phosphodiesterase beta-4 isoform X1 [K05858; EC 3.1.4.11]

## Compounds on the reference map, across all species
Calcium cation; L-Tyrosine; Diacylglycerol; Potassium cation; 3,4-Dihydroxy-L-phenylalanine; 3',5'-Cyclic AMP; 3,4-Dihydroxyphenylacetate; D-myo-Inositol 1,4,5-trisphosphate; Sodium cation; Dopamine; Homovanillate; 3-Methoxytyramine

## Related pathways
- Tyrosine metabolism; Calcium signaling pathway; Synaptic vesicle cycle; Glutamatergic synapse; Parkinson disease
